One subsystem of AGORA2 Eisenbergiella tayi NML110678, a genome-scale metabolic model of Eisenbergiella tayi NML110678, version 2.01: 9 reactions and 11 genes.

1. 5aizc decarboxylase, EC 4.1.1.21
   5-amino-1-(5-phospho-D-ribosyl)imidazole-4-carboxylate + H+ → 5-amino-1-(5-phospho-D-ribosyl)imidazole + CO2  (cytosol)
   Genes: (BEI60_RS07060 and unknown gene) or BEI60_RS07060

2. adenosine hydrolase, EC 3.2.2.8
   Adenosine + H2O → Adenine + D-ribose  (cytosol)
   Genes: BEI60_RS05125 or BEI60_RS01185 or BEI60_RS05025 or BEI60_RS22895

3. Purine-Nucleoside Phosphorylase (Deoxyadenosine), EC 2.4.2.1
   2-deoxyadenosine + phosphate ⇌ 2-Deoxy-D-ribose 1-phosphate + Adenine  (cytosol)
   Genes: BEI60_RS28425 or BEI60_RS30305

4. Purine-Nucleoside Phosphorylase (Deoxyguanosine), EC 2.4.2.1, 2.4.2.4
   Deoxyguanosine + phosphate ⇌ 2-Deoxy-D-ribose 1-phosphate + Guanine  (cytosol)
   Genes: BEI60_RS30305 or BEI60_RS28425

5. Purine-Nucleoside Phosphorylase (Deoxyinosine), EC 2.4.2.1, 2.4.2.4
   Deoxyinosine + phosphate ⇌ 2-Deoxy-D-ribose 1-phosphate + Hypoxanthine  (cytosol)
   Genes: BEI60_RS30305 or BEI60_RS28425

6. Purine-Nucleoside Phosphorylase (Inosine), EC 2.4.2.1, 2.4.2.15
   Inosine + phosphate ⇌ Hypoxanthine + alpha-D-Ribose 1-phosphate  (cytosol)
   Genes: BEI60_RS28425 or BEI60_RS30305

7. Purine-Nucleoside Phosphorylase (Guanosine), EC 2.4.2.1, 2.4.2.15
   Guanosine + phosphate ⇌ Guanine + alpha-D-Ribose 1-phosphate  (cytosol)
   Genes: BEI60_RS30305 or BEI60_RS28425

8. 5-Nucleotidase (IMP), EC 3.1.3.5, 3.1.3.99
   H2O + IMP → Inosine + phosphate  (cytosol)
   Genes: BEI60_RS16835 or BEI60_RS21690 or BEI60_RS24555

9. Xanthine phosphoribosyltransferase, reversible, EC 2.4.2.22, 2.4.2.8
   Diphosphate + Xanthosine 5-phosphate ⇌ 5-Phospho-alpha-D-ribose 1-diphosphate + Xanthine  (cytosol)
   Genes: BEI60_RS20560

Subsystem: Purine catabolism